Gluconeogenesis in Alkalicoccobacillus gibsonii FJAT-10019

Genome GCA_001719185.1 (Bacilli); 4 of 6 orthologous groups present.

- PpsA, Phosphoenolpyruvate synthase/pyruvate phosphate dikinase (COG0574; EC 2.7.9.1;EC 2.7.9.2): BGM20_11725 (AOL31253.1, 831 aa)
  pyruvate + phosphate + ATP = phosphoenolpyruvate + AMP + diphosphate + H(+); pyruvate + ATP + H2O = phosphoenolpyruvate + AMP + phosphate + 2 H(+)
- PckA, Phosphoenolpyruvate carboxykinase, ATP-dependent (COG1866; EC 4.1.1.49): BGM20_09235 (AOL30809.1, 527 aa)
  oxaloacetate + ATP = phosphoenolpyruvate + ADP + CO2
- FbpC, Fructose-1,6-bisphosphatase (COG3855; EC 3.1.3.11): BGM20_14325 (AOL31736.1, 641 aa)
  beta-D-fructose 1,6-bisphosphate + H2O = beta-D-fructose 6-phosphate + phosphate
- SuhB, Archaeal fructose-1,6-bisphosphatase (COG0483; EC 3.1.3.11): BGM20_01705 (AOL29413.1, 265 aa)
  beta-D-fructose 1,6-bisphosphate + H2O = beta-D-fructose 6-phosphate + phosphate
Not found in this genome: PckG (COG1274), Fbp (COG0158)
